Protein homeostasis > protein quality control > ER Quality Control (ERQC) machinery > BiP chaperone system > ERdj3B-BiP-SDF2 chaperone complex > component SDF2
Zea mays, MapMan bin assignment (PLAZA 5.0)

Identifier: 19.1.1.2.1.3
Parent bin: Protein homeostasis > protein quality control > ER Quality Control (ERQC) machinery > BiP chaperone system > ERdj3B-BiP-SDF2 chaperone complex

Genes assigned to this bin (2):
- LOC100282939 (uncharacterized LOC100282939)
- LOC100284622 (uncharacterized LOC100284622)
